# Pyrimidine metabolism - Herpailurus yagouaroundi (jaguarundi)
KEGG pathway pyu00240
Organism: Herpailurus yagouaroundi (jaguarundi) (Eukaryotes > Animals > Mammals > Carnivora)
Derived from the reference map by orthology, which does not show that the pathway is active here.
Class: Metabolism > Nucleotide metabolism

Pyrimidine degradation, uracil => beta-alanine, thymine => 3-aminoisobutanoate (module M00046, complete in this genome)
Step 1: Uracil <=> 5,6-Dihydrouracil. 5,6-Dihydrouracil + NADP+ <=> Uracil + NADPH + H+ (R00978, EC 1.3.1.2). Catalysed by dihydropyrimidine dehydrogenase (NADP+): DPYD (121027529).
Step 2: 5,6-Dihydrouracil <=> 3-Ureidopropionate. 5,6-Dihydrouracil + H2O <=> 3-Ureidopropionate (R02269, EC 3.5.2.2). Catalysed by dihydropyrimidinase: DPYS (121042835).
Step 3: 3-Ureidopropionate => beta-Alanine. 3-Ureidopropionate + H2O <=> beta-Alanine + CO2 + Ammonia (R00905, EC 3.5.1.6). Catalysed by beta-ureidopropionase: UPB1 (121010152).
Step 4: New starting compound: Thymine <=> (R)-5,6-Dihydrothymine. (R)-5,6-Dihydrothymine + NADP+ <=> Thymine + NADPH + H+ (R01415, EC 1.3.1.2). Catalysed by dihydropyrimidine dehydrogenase (NADP+): DPYD.
Step 5: (R)-5,6-Dihydrothymine <=> (R)-3-Ureidoisobutyrate. (R)-5,6-Dihydrothymine + H2O <=> (R)-3-Ureidoisobutyrate (R03055, EC 3.5.2.2). Catalysed by dihydropyrimidinase: DPYS.
Step 6: (R)-3-Ureidoisobutyrate => (R)-3-Amino-2-methylpropanoate. (R)-3-Ureidoisobutyrate + H2O <=> (R)-3-Amino-2-methylpropanoate + CO2 + Ammonia (R04666, EC 3.5.1.6). Catalysed by beta-ureidopropionase: UPB1.

Pyrimidine deoxyribonucleotide biosynthesis, UDP => dTTP (module M00938, complete in this genome)
Step 1: UDP => dUDP. dUDP + Thioredoxin disulfide + H2O <=> Thioredoxin + UDP (R02018, EC 1.17.4.1). Catalysed by ribonucleoside-diphosphate reductase subunit M1: RRM1 (121039212); ribonucleoside-diphosphate reductase subunit M2: RRM2B (121042800), RRM2 (121044087).
Step 2: dUDP <=> dUTP. ATP + dUDP <=> ADP + dUTP (R02331, EC 2.7.4.6). Catalysed by nucleoside-diphosphate kinase: NME6 (121011154), NME7 (121015054), NME3 (121019713), NME4 (121019787), 121024112, NME1 (121044778); adenylate/nucleoside-diphosphate kinase: AK9 (121029880).
Step 3: dUTP => dUMP. dUTP + H2O <=> dUMP + Diphosphate (R02100, EC 3.6.1.23). Catalysed by dUTP diphosphatase: 121024784, DUT (121041665).
Step 4: dUMP => dTMP. dUMP + 5,10-Methylenetetrahydrofolate <=> Dihydrofolate + dTMP (R02101, EC 2.1.1.45). Catalysed by thymidylate synthase: TYMS (121033127).
Step 5: dTMP => dTDP. ATP + dTMP <=> ADP + dTDP (R02094, EC 2.7.4.9). Catalysed by dTMP kinase: DTYMK (121014308).
Step 6: dTDP <=> dTTP. ATP + dTDP <=> ADP + dTTP (R02093, EC 2.7.4.6). Catalysed by nucleoside-diphosphate kinase: NME6, NME7, NME3, NME4, 121024112, NME1; adenylate/nucleoside-diphosphate kinase: AK9.

Pyrimidine ribonucleotide biosynthesis, UMP => UDP/UTP,CDP/CTP (module M00052, complete in this genome)
Step 1: UMP <=> UDP. ATP + UMP <=> ADP + UDP (R00158, EC 2.7.4.14). Catalysed by UMP-CMP kinase: CMPK1 (121027079); UMP-CMP kinase 2, mitochondrial: CMPK2 (121044608).
Step 2: UDP <=> UTP. ATP + UDP <=> ADP + UTP (R00156, EC 2.7.4.6). Catalysed by nucleoside-diphosphate kinase: NME6, NME7, NME3, NME4, 121024112, NME1; adenylate/nucleoside-diphosphate kinase: AK9.
Step 3: UTP => CTP. ATP + UTP + Ammonia <=> ADP + Orthophosphate + CTP (R00571, EC 6.3.4.2). Catalysed by CTP synthase: CTPS2 (121025666), CTPS1 (121026937). Alternatively: ATP + UTP + L-Glutamine + H2O <=> ADP + Orthophosphate + CTP + L-Glutamate (R00573, EC 6.3.4.2). Catalysed by CTP synthase: CTPS2, CTPS1.
Step 4: CTP <=> CDP. ATP + CDP <=> ADP + CTP (R00570, EC 2.7.4.6). Catalysed by nucleoside-diphosphate kinase: NME6, NME7, NME3, NME4, 121024112, NME1; adenylate/nucleoside-diphosphate kinase: AK9.

Deoxyribonucleotide biosynthesis, ADP/GDP/CDP/UDP => dATP/dGTP/dCTP/dUTP (module M00053, complete in this genome)
Step 1: ADP => dADP. dADP + Thioredoxin disulfide + H2O <=> Thioredoxin + ADP (R02017, EC 1.17.4.1). Catalysed by ribonucleoside-diphosphate reductase subunit M1: RRM1; ribonucleoside-diphosphate reductase subunit M2: RRM2B, RRM2.
Step 2: dADP => dATP. ATP + dADP <=> ADP + dATP (R01137, EC 2.7.4.6). Catalysed by nucleoside-diphosphate kinase: NME6, NME7, NME3, NME4, 121024112, NME1; adenylate/nucleoside-diphosphate kinase: AK9.
Step 3: New starting compound: GDP => dGDP. dGDP + Thioredoxin disulfide + H2O <=> GDP + Thioredoxin (R02019, EC 1.17.4.1). Catalysed by ribonucleoside-diphosphate reductase subunit M1: RRM1; ribonucleoside-diphosphate reductase subunit M2: RRM2B, RRM2.
Step 4: dGDP => dGTP. ATP + dGDP <=> ADP + dGTP (R01857, EC 2.7.4.6). Catalysed by nucleoside-diphosphate kinase: NME6, NME7, NME3, NME4, 121024112, NME1; adenylate/nucleoside-diphosphate kinase: AK9.
Step 5: New starting compound: CDP => dCDP. dCDP + Thioredoxin disulfide + H2O <=> Thioredoxin + CDP (R02024, EC 1.17.4.1). Catalysed by ribonucleoside-diphosphate reductase subunit M1: RRM1; ribonucleoside-diphosphate reductase subunit M2: RRM2B, RRM2.
Step 6: dCDP <=> dCTP. ATP + dCDP <=> ADP + dCTP (R02326, EC 2.7.4.6). Catalysed by nucleoside-diphosphate kinase: NME6, NME7, NME3, NME4, 121024112, NME1; adenylate/nucleoside-diphosphate kinase: AK9.
Step 7: New starting compound: UDP => dUDP. Reaction R02018 (RRM1, RRM2B, RRM2), as in step 1 of module M00938.
Step 8: dUDP <=> dUTP. Reaction R02331 (NME6, NME7, NME3, NME4, 121024112, NME1, AK9), as in step 2 of module M00938.

De novo pyrimidine biosynthesis, glutamine (+ PRPP) => UMP (module M00051, partly present)
Step 1: L-Glutamine => Carbamoyl phosphate. 2 ATP + L-Glutamine + HCO3- + H2O <=> 2 ADP + Orthophosphate + L-Glutamate + Carbamoyl phosphate (R00575, EC 6.3.5.5). Catalysed by carbamoyl-phosphate synthase / aspartate carbamoyltransferase / dihydroorotase: CAD (121044255).
Step 2: Carbamoyl phosphate => N-Carbamoyl-L-aspartate. Carbamoyl phosphate + L-Aspartate <=> Orthophosphate + N-Carbamoyl-L-aspartate (R01397, EC 2.1.3.2). Catalysed by carbamoyl-phosphate synthase / aspartate carbamoyltransferase / dihydroorotase: CAD.
Step 3: N-Carbamoyl-L-aspartate <=> (S)-Dihydroorotate. (S)-Dihydroorotate + H2O <=> N-Carbamoyl-L-aspartate (R01993, EC 3.5.2.3). Catalysed by carbamoyl-phosphate synthase / aspartate carbamoyltransferase / dihydroorotase: CAD.
Step 4: (S)-Dihydroorotate <=> Orotate. (S)-Dihydroorotate + Quinone <=> Orotate + Hydroquinone (R01868, EC 1.3.5.2). Catalysed by dihydroorotate dehydrogenase: DHODH (121009744).
Step 5: Orotate + 5-Phospho-alpha-D-ribose 1-diphosphate <=> Orotidine 5'-phosphate. Orotidine 5'-phosphate + Diphosphate <=> Orotate + 5-Phospho-alpha-D-ribose 1-diphosphate (R01870, EC 2.4.2.10). Catalysed by uridine monophosphate synthetase: UMPS (121036353).
Step 6: Orotidine 5'-phosphate => UMP. Orotidine 5'-phosphate <=> UMP + CO2 (R00965, EC 4.1.1.23). Catalysed by uridine monophosphate synthetase: UMPS.

Further reactions
- UMP => Uridine. UMP + H2O <=> Uridine + Orthophosphate (R00963, EC 3.1.3.5). Catalysed by 5'-nucleotidase: NT5M (121015736), NT5C (121017902), NT5C1A (121026907), NT5C2 (121037176), NT5C1B (121044148), NT5DC4 (121044531); 5'-nucleotidase: NT5E (121029744).
- Uridine => UMP. ATP + Uridine <=> ADP + UMP (R00964, EC 2.7.1.48). Catalysed by uridine kinase: UCKL1 (121020058), UCK2 (121020911), UCK1 (121035130).
- Uridine => UMP. UTP + Uridine <=> UDP + UMP (R00967). Catalysed by uridine kinase: UCKL1, UCK2, UCK1.
- Uridine => UMP. GTP + Uridine <=> GDP + UMP (R00968, EC 2.7.1.48). Catalysed by uridine kinase: UCKL1, UCK2, UCK1.
- Uridine => UMP. ITP + Uridine <=> IDP + UMP (R00970). Catalysed by uridine kinase: UCKL1, UCK2, UCK1.
- Uridine <=> Uracil. Uridine + Orthophosphate <=> Uracil + alpha-D-Ribose 1-phosphate (R01876, EC 2.4.2.3). Catalysed by uridine phosphorylase: UPP1 (121016988), UPP2 (121030327).
- Uridine => UMP. dGTP + Uridine <=> dGDP + UMP (R01880). Catalysed by uridine kinase: UCKL1, UCK2, UCK1.
- Uridine => UMP. dTTP + Uridine <=> dTDP + UMP (R02097). Catalysed by uridine kinase: UCKL1, UCK2, UCK1.
- Uridine => UMP. dCTP + Uridine <=> dCDP + UMP (R02327). Catalysed by uridine kinase: UCKL1, UCK2, UCK1.
- Uridine => UMP. dUTP + Uridine <=> dUDP + UMP (R02332). Catalysed by uridine kinase: UCKL1, UCK2, UCK1.
- UDP => UMP. UDP + H2O <=> UMP + Orthophosphate (R00155, EC 3.6.1.5, 3.6.1.6). Catalysed by apyrase: ENTPD8 (121020275), ENTPD3 (121033497), ENTPD1 (121037037); ectonucleoside triphosphate diphosphohydrolase 5/6: ENTPD6 (121012582), ENTPD5 (121032035); ectonucleoside triphosphate diphosphohydrolase 4: ENTPD4 (121039856).
- dUMP => dUDP. ATP + dUMP <=> ADP + dUDP (R02098, EC 2.7.4.9). Catalysed by dTMP kinase: DTYMK.
- dUMP => Deoxyuridine. dUMP + H2O <=> Deoxyuridine + Orthophosphate (R02102, EC 3.1.3.5, 3.1.3.89). Catalysed by 5'-nucleotidase: NT5M, NT5C, NT5C1A, NT5C2, NT5C1B, NT5DC4; 5'-deoxynucleotidase: HDDC2 (121030008); 5'-nucleotidase: NT5E.
- Deoxyuridine => dUMP. ATP + Deoxyuridine <=> ADP + dUMP (R02099, EC 2.7.1.21). Catalysed by thymidine kinase: TK1 (121017985), TK2 (121045405).
- Deoxyuridine <=> Uracil. Deoxyuridine + Orthophosphate <=> Uracil + 2-Deoxy-D-ribose 1-phosphate (R02484, EC 2.4.2.3). Catalysed by uridine phosphorylase: UPP1, UPP2.
- dTMP => Thymidine. dTMP + H2O <=> Thymidine + Orthophosphate (R01569, EC 3.1.3.5, 3.1.3.89). Catalysed by 5'-nucleotidase: NT5M, NT5C, NT5C1A, NT5C2, NT5C1B, NT5DC4; 5'-deoxynucleotidase: HDDC2; 5'-nucleotidase: NT5E.
- Thymidine => dTMP. ATP + Thymidine <=> ADP + dTMP (R01567, EC 2.7.1.21). Catalysed by thymidine kinase: TK1, TK2.
- dTDP => dTMP. dTDP + H2O <=> dTMP + Orthophosphate (R02092, EC 3.6.1.5). Catalysed by apyrase: ENTPD8, ENTPD3, ENTPD1.
- dTTP => dTDP. dTTP + H2O <=> dTDP + Orthophosphate (R02095, EC 3.6.1.5). Catalysed by apyrase: ENTPD8, ENTPD3, ENTPD1.
- dTTP => dTMP. dTTP + H2O <=> dTMP + Diphosphate (R11323, EC 3.6.1.9, 3.6.1.-). Catalysed by ectonucleotide pyrophosphatase/phosphodiesterase family member 1/3: ENPP1 (121013461), ENPP3 (121013462); putative bifunctional nucleoside triphosphate pyrophosphatase / methyltransferase: ASMTL (121020206).
- UTP => UDP. UTP + H2O <=> UDP + Orthophosphate (R00159, EC 3.6.1.5). Catalysed by apyrase: ENTPD8, ENTPD3, ENTPD1.
- UTP => UMP. UTP + H2O <=> UMP + Diphosphate (R00662, EC 3.6.1.9, 3.6.1.-). Catalysed by ectonucleotide pyrophosphatase/phosphodiesterase family member 1/3: ENPP1, ENPP3; putative bifunctional nucleoside triphosphate pyrophosphatase / methyltransferase: ASMTL.
- CTP => CMP. CTP + H2O <=> CMP + Diphosphate (R00515, EC 3.6.1.9, 3.6.1.-). Catalysed by ectonucleotide pyrophosphatase/phosphodiesterase family member 1/3: ENPP1, ENPP3; putative bifunctional nucleoside triphosphate pyrophosphatase / methyltransferase: ASMTL.
- Cytidine => CMP. ATP + Cytidine <=> ADP + CMP (R00513, EC 2.7.1.48). Catalysed by uridine kinase: UCKL1, UCK2, UCK1.
- CMP => Cytidine. CMP + H2O <=> Cytidine + Orthophosphate (R00511, EC 3.1.3.5, 3.1.3.91). Catalysed by 5'-nucleotidase: NT5M, NT5C, NT5C1A, NT5C2, NT5C1B, NT5DC4; 5'-nucleotidase: NT5E; 7-methylguanosine nucleotidase: NT5C3A (121028510), NT5C3B (121045001).
- Cytidine => CMP. UTP + Cytidine <=> UDP + CMP (R00516). Catalysed by uridine kinase: UCKL1, UCK2, UCK1.
- CMP <=> CDP. ATP + CMP <=> ADP + CDP (R00512, EC 2.7.4.14). Catalysed by UMP-CMP kinase: CMPK1; UMP-CMP kinase 2, mitochondrial: CMPK2.
- CDP => CMP. CDP + H2O <=> CMP + Orthophosphate (R00514, EC 3.6.1.5). Catalysed by apyrase: ENTPD8, ENTPD3, ENTPD1.
- dCTP => dCMP. dCTP + H2O <=> dCMP + Diphosphate (R01668, EC 3.6.1.12). Catalysed by dCTP diphosphatase: DCTPP1 (121022164).
- dCMP => dUMP. dCMP + H2O <=> dUMP + Ammonia (R01663, EC 3.5.4.12). Catalysed by dCMP deaminase: DCTD (121039648).
- dCMP => Deoxycytidine. dCMP + H2O <=> Deoxycytidine + Orthophosphate (R01664, EC 3.1.3.5, 3.1.3.89). Catalysed by 5'-nucleotidase: NT5M, NT5C, NT5C1A, NT5C2, NT5C1B, NT5DC4; 5'-deoxynucleotidase: HDDC2; 5'-nucleotidase: NT5E.
- Deoxycytidine => dCMP. ATP + Deoxycytidine <=> ADP + dCMP (R01666, EC 2.7.1.74). Catalysed by deoxycitidine/deoxyadenosine/deoxyguanosine kinase: DCK (121034655).
- dCMP <=> dCDP. ATP + dCMP <=> ADP + dCDP (R01665, EC 2.7.4.14). Catalysed by UMP-CMP kinase: CMPK1; UMP-CMP kinase 2, mitochondrial: CMPK2.
- 2'-Deoxy-5-hydroxymethylcytidine-5'-diphosphate => 2'-Deoxy-5-hydroxymethylcytidine-5'-triphosphate. 2'-Deoxy-5-hydroxymethylcytidine-5'-diphosphate + ATP <=> 2'-Deoxy-5-hydroxymethylcytidine-5'-triphosphate + ADP (R00139, EC 2.7.4.6). Catalysed by nucleoside-diphosphate kinase: NME6, NME7, NME3, NME4, 121024112, NME1.
- Deoxycytidine => Deoxyuridine. Deoxycytidine + H2O <=> Deoxyuridine + Ammonia (R02485, EC 3.5.4.5). Catalysed by cytidine deaminase: CDA (121022367); cytidine deaminase: CDADC1 (121012944).
- Cytidine => CMP. GTP + Cytidine <=> GDP + CMP (R00517, EC 2.7.1.48). Catalysed by uridine kinase: UCKL1, UCK2, UCK1.
- Cytidine => CMP. dATP + Cytidine <=> dADP + CMP (R01548). Catalysed by uridine kinase: UCKL1, UCK2, UCK1.
- Cytidine => Uridine. Cytidine + H2O <=> Uridine + Ammonia (R01878, EC 3.5.4.5). Catalysed by cytidine deaminase: CDA; cytidine deaminase: CDADC1.
- Cytidine => CMP. dGTP + Cytidine <=> dGDP + CMP (R02091). Catalysed by uridine kinase: UCKL1, UCK2, UCK1.
- Cytidine => CMP. dCTP + Cytidine <=> dCDP + CMP (R02371). Catalysed by uridine kinase: UCKL1, UCK2, UCK1.
- Cytidine => CMP. dUTP + Cytidine <=> dUDP + CMP (R02372). Catalysed by uridine kinase: UCKL1, UCK2, UCK1.
- CTP => CDP. CTP + H2O <=> CDP + Orthophosphate (R00569, EC 3.6.1.5). Catalysed by apyrase: ENTPD8, ENTPD3, ENTPD1.
- P1,P4-Bis(5'-uridyl) tetraphosphate => UTP. P1,P4-Bis(5'-uridyl) tetraphosphate + H2O <=> UTP + UMP (R00969, EC 3.6.1.17). Catalysed by bis(5'-nucleosidyl)-tetraphosphatase: NUDT2 (121034586).

Compounds on the reference map, across all species
UDP; DNA; RNA; CMP; CTP; L-Glutamine; UTP; Urea; beta-Alanine; UMP; Uracil; CDP; 5-Phospho-alpha-D-ribose 1-diphosphate; Carbamoyl phosphate; Thymine; Thymidine; 3-Oxopropanoate; dCMP; Orotate; Uridine; (S)-Dihydroorotate; dTDP; dTMP; dUMP; Cytosine; Malonate; 5,6-Dihydrouracil; N-Carbamoyl-L-aspartate; dCTP; dTTP; dUTP; Cytidine; Deoxyuridine; 2-Deoxy-D-ribose 1-phosphate; dCDP; Barbiturate; Deoxycytidine; 3',5'-Cyclic CMP; 3-Hydroxypropanoate; Orotidine 5'-phosphate; Pseudouridine 5'-phosphate; (R)-3-Amino-2-methylpropanoate; dUDP; 3'-UMP; Carbamate; Pseudouridine; Methylmalonate; 2',3'-Cyclic CMP; 2',3'-Cyclic UMP; 5-Methylcytosine; 3-Ureidopropionate; 5-Hydroxymethyldeoxycytidylate; 5-Methylbarbiturate; 3'-CMP; P1,P4-Bis(5'-uridyl) tetraphosphate; 2'-Deoxy-5-hydroxymethylcytidine-5'-diphosphate; 2'-Deoxy-5-hydroxymethylcytidine-5'-triphosphate; 3-Oxo-3-ureidopropanoate; (Z)-3-Ureidoacrylate peracid; (Z)-3-Peroxyaminoacrylate; Aminoacrylate; Ureidoacrylate; 3-Oxo-3-ureidoisobutyrate; (R)-5,6-Dihydrothymine; (R)-3-Ureidoisobutyrate; 3',5'-Cyclic UMP

Modules complete in this genome
- Pyrimidine degradation, uracil => beta-alanine, thymine => 3-aminoisobutanoate (M00046)
- Pyrimidine ribonucleotide biosynthesis, UMP => UDP/UTP,CDP/CTP (M00052)
- Deoxyribonucleotide biosynthesis, ADP/GDP/CDP/UDP => dATP/dGTP/dCTP/dUTP (M00053)
- Pyrimidine deoxyribonucleotide biosynthesis, UDP => dTTP (M00938)

Related pathways
- Pentose phosphate pathway; Arginine biosynthesis; Alanine, aspartate and glutamate metabolism; Valine, leucine and isoleucine degradation; beta-Alanine metabolism
